Pyruvate metabolism in Elstera litoralis Dia 1
Subsystem of EMBL GEMs Elstera litoralis Dia 1, a genome-scale metabolic model of Elstera litoralis Dia 1. It holds 7 reactions and 4 genes.
The model file names no subsystems; reactions are grouped by the subsystem or pathway that their identifiers have in BiGG, VMH, KEGG or MetaCyc, so a group may be only a fragment of its pathway.

1. Acetate kinase (ACKr), EC 2.7.2.15
   Acetate + ATP ⇌ Acetyl phosphate + ADP  (cytosol)

2. Acetyl-CoA synthetase (ACS), EC 6.2.1.1
   Acetate + ATP + CoA → Acetyl-CoA + AMP + Diphosphate  (cytosol)
   Genes: WP_045774112.1

3. D-Lactaldehyde NAD+ oxidoreductase (glutathione-formylating) (LALDO)
   Reduced glutathione + D-Lactaldehyde + NAD+ ⇌ H+ + (R)-S-Lactoylglutathione + NADH  (cytosol)

4. D-lactate dehydrogenase (LDH_D), EC 1.1.1.28
   D-Lactate + NAD+ ⇌ H+ + NADH + Pyruvate  (cytosol)

5. Oxaloacetate decarboxylase (OAADC), EC 4.1.1.3
   H+ + Oxaloacetate → CO2 + Pyruvate  (cytosol)
   Genes: WP_045776934.1

6. Alcohol dehydrogenase  reverse rxn  acetaldehyde   ethanol (ALCD2ir), EC 1.1.1.71
   Acetaldehyde + H+ + NADH → Ethanol + NAD+  (cytosol)
   Genes: WP_045774076.1

7. Alcohol dehydrogenase (ethanol) (ALCD2x), EC 1.1.1.71
   Ethanol + NAD+ ⇌ Acetaldehyde + H+ + NADH  (cytosol)
   Genes: WP_045774076.1 or WP_045776275.1